Organism: Flagellimonas chongwuensis. Proteins placed by automatic annotation (unreviewed entries).

Other members. Genes: GUA46_14430 (A0A850NF98)

Pathway: dimethylallyl diphosphate biosynthesis (isoprenoid biosynthesis) in Flagellimonas chongwuensis.
